TRNA-queuosine biosynthesis in Virgibacillus phasianinus

Class: tRNA modification. Proteins placed by automatic annotation (unreviewed entries).

Member: preQ1 synthase (EC 1.7.1.13). Genes: queF (CFK37_10740, A0A220U2T7)
  7-aminomethyl-7-carbaguanine + 2 NADP(+) = 7-cyano-7-carbaguanine + 2 NADPH + 3 H(+) [RHEA:13409]
Member: tRNA-guanosine(34) preQ1 transglycosylase (EC 2.4.2.29). Genes: tgt (CFK37_13475, A0A220U5U0)
  7-aminomethyl-7-carbaguanine + guanosine(34) in tRNA = 7-aminomethyl-7-carbaguanosine(34) in tRNA + guanine [RHEA:24104]
Member: S-adenosylmethionine:tRNA ribosyltransferase-isomerase (EC 2.4.99.17). Genes: queA (CFK37_13470, A0A220U519)
  7-aminomethyl-7-carbaguanosine(34) in tRNA + S-adenosyl-L-methionine = epoxyqueuosine(34) in tRNA + adenine + L-methionine + 2 H(+) [RHEA:32155]
